Pantothenate and CoA biosynthesis - Streptomyces phaeolivaceus
KEGG pathway sphv00770
Organism: Streptomyces phaeolivaceus (Prokaryotes > Bacteria > Actinomycetota > Streptomyces)
Derived from the reference map by orthology, which does not show that the pathway is active here.
Class: Metabolism > Metabolism of cofactors and vitamins

## Pantothenate biosynthesis, valine/L-aspartate => pantothenate (module M00119, complete in this genome)
1) L-Valine <=> 3-Methyl-2-oxobutanoic acid. L-Valine + 2-Oxoglutarate <=> 3-Methyl-2-oxobutanoic acid + L-Glutamate (R01214, EC 2.6.1.42). Catalysed by branched-chain amino acid aminotransferase: F9278_07220, F9278_34645, F9278_35010.
2) 3-Methyl-2-oxobutanoic acid => 2-Dehydropantoate. 5,10-Methylenetetrahydrofolate + 3-Methyl-2-oxobutanoic acid + H2O <=> Tetrahydrofolate + 2-Dehydropantoate (R01226, EC 2.1.2.11). Catalysed by 3-methyl-2-oxobutanoate hydroxymethyltransferase: panB (F9278_11635).
3) 2-Dehydropantoate <=> (R)-Pantoate. (R)-Pantoate + NADP+ <=> 2-Dehydropantoate + NADPH + H+ (R02472, EC 1.1.1.169). Catalysed by 2-dehydropantoate 2-reductase: F9278_12420, F9278_38200.
4) New starting compound: L-Aspartate => beta-Alanine. L-Aspartate <=> beta-Alanine + CO2 (R00489, EC 4.1.1.11). Catalysed by aspartate 1-decarboxylase: F9278_42380, F9278_45215.
5) (R)-Pantoate + beta-Alanine => Pantothenate. ATP + (R)-Pantoate + beta-Alanine <=> AMP + Diphosphate + Pantothenate (R02473, EC 6.3.2.1). Catalysed by pantoate--beta-alanine ligase: F9278_29155.

## Coenzyme A biosynthesis, pantothenate => CoA (module M00120, complete in this genome)
1) Pantothenate => D-4'-Phosphopantothenate. ATP + Pantothenate <=> ADP + D-4'-Phosphopantothenate (R03018, EC 2.7.1.33). Catalysed by type I pantothenate kinase: F9278_30820; type III pantothenate kinase: F9278_29170.
2) D-4'-Phosphopantothenate => (R)-4'-Phosphopantothenoyl-L-cysteine. CTP + D-4'-Phosphopantothenate + L-Cysteine <=> CMP + Diphosphate + (R)-4'-Phosphopantothenoyl-L-cysteine (R04231, EC 6.3.2.5). Catalysed by phosphopantothenoylcysteine decarboxylase / phosphopantothenate---cysteine ligase: coaBC (F9278_06855).
3) (R)-4'-Phosphopantothenoyl-L-cysteine => Pantetheine 4'-phosphate. (R)-4'-Phosphopantothenoyl-L-cysteine <=> Pantetheine 4'-phosphate + CO2 (R03269, EC 4.1.1.36). Catalysed by phosphopantothenoylcysteine decarboxylase / phosphopantothenate---cysteine ligase: coaBC.
4) Pantetheine 4'-phosphate <=> Dephospho-CoA. ATP + Pantetheine 4'-phosphate <=> Diphosphate + Dephospho-CoA (R03035, EC 2.7.7.3). Catalysed by pantetheine-phosphate adenylyltransferase: coaD (F9278_35275).
5) Dephospho-CoA => CoA. ATP + Dephospho-CoA <=> ADP + CoA (R00130, EC 2.7.1.24). Catalysed by dephospho-CoA kinase: F9278_10175.

## Further reactions
  3-Aminopropanal => beta-Alanine. 3-Aminopropanal + NAD+ + H2O <=> beta-Alanine + NADH + H+ (R00904, EC 1.2.1.3). Catalysed by aldehyde dehydrogenase (NAD+): F9278_08280, F9278_12220, F9278_28975, F9278_31750.
  CoA + Apo-[acyl-carrier protein] => Acyl-carrier protein + Adenosine 3',5'-bisphosphate. CoA + Apo-[acyl-carrier protein] <=> Adenosine 3',5'-bisphosphate + Acyl-carrier protein (R01625, EC 2.7.8.7). Catalysed by holo-[acyl-carrier protein] synthase: F9278_30840; enterobactin synthetase component D / holo-[acyl-carrier protein] synthase: F9278_40325.
  Acyl-carrier protein => Pantetheine 4'-phosphate + Apo-[acyl-carrier protein]. Acyl-carrier protein + H2O <=> Pantetheine 4'-phosphate + Apo-[acyl-carrier protein] (R01623, EC 3.1.4.14). Catalysed by [acyl-carrier-protein] phosphodiesterase: F9278_40320.
  Pyruvate => (S)-2-Acetolactate. (S)-2-Acetolactate + CO2 <=> 2 Pyruvate (R00226, EC 2.2.1.6). Catalysed by acetolactate synthase I/II/III large subunit: F9278_16630, F9278_34935, F9278_41580; acetolactate synthase I/III small subunit: ilvN (F9278_34940).
  (S)-2-Acetolactate => (R)-2,3-Dihydroxy-3-methylbutanoate. (R)-2,3-Dihydroxy-3-methylbutanoate + NADP+ <=> (S)-2-Acetolactate + NADPH + H+ (R04439, EC 1.1.1.86). Catalysed by ketol-acid reductoisomerase: F9278_03390, ilvC (F9278_34945).
  (R)-2,3-Dihydroxy-3-methylbutanoate => 3-Methyl-2-oxobutanoic acid. (R)-2,3-Dihydroxy-3-methylbutanoate <=> 3-Methyl-2-oxobutanoic acid + H2O (R04441, EC 4.2.1.9). Catalysed by dihydroxy-acid dehydratase: ilvD (F9278_29310).
  5,6-Dihydrouracil => 3-Ureidopropionate. 5,6-Dihydrouracil + H2O <=> 3-Ureidopropionate (R02269, EC 3.5.2.2). Catalysed by dihydropyrimidinase: hydA (F9278_39315).
  3-Ureidopropionate => beta-Alanine. 3-Ureidopropionate + H2O <=> beta-Alanine + CO2 + Ammonia (R00905, EC 3.5.1.6). Catalysed by beta-ureidopropionase: F9278_39295, F9278_39310; beta-ureidopropionase / N-carbamoyl-L-amino-acid hydrolase: F9278_18825, F9278_28540.
  Pantetheine => Pantetheine 4'-phosphate. ATP + Pantetheine <=> ADP + Pantetheine 4'-phosphate (R02971, EC 2.7.1.33). Catalysed by type I pantothenate kinase: F9278_30820; type III pantothenate kinase: F9278_29170.
  N-((R)-Pantothenoyl)-L-cysteine => (R)-4'-Phosphopantothenoyl-L-cysteine. ATP + N-((R)-Pantothenoyl)-L-cysteine <=> ADP + (R)-4'-Phosphopantothenoyl-L-cysteine (R04391, EC 2.7.1.33). Catalysed by type I pantothenate kinase: F9278_30820; type III pantothenate kinase: F9278_29170.

## Modules complete in this genome
  Valine/isoleucine biosynthesis, pyruvate => valine / 2-oxobutanoate => isoleucine (M00019)
  Pantothenate biosynthesis, valine/L-aspartate => pantothenate (M00119)
  Coenzyme A biosynthesis, pantothenate => CoA (M00120)
